A KEGG organism pathway
Organism: Lemur catta (Ring-tailed lemur) (Eukaryotes > Animals > Mammals > Primates)
The steps and any description are KEGG's general ones. This genome's genes are matched to them by orthology.

## Interactions and regulation (reference wiring, genes placed by orthology)
TNF induces expression of VCAM1, SELE and ICAM1.
FASLG activates FAS by binding.
TLR9 activates MYD88.
THOP1 inhibits KNG1.
IFNG induces expression of ICAM1 and IDO2/IDO1.
F2RL1 activates GNAQ.
GNAQ indirectly activates PLCB4 group (PLCB4, PLCB1, PLCB2, PLCB3).
PLCB4 group indirectly activates PRKCA/PRKCB/PRKCG via Calcium cation.

## Genes
IDO2 (123626627): indoleamine 2,3-dioxygenase 2 [K00463; EC 1.13.11.52]
IDO1 (123626628): indoleamine 2,3-dioxygenase 1 [K00463; EC 1.13.11.52]
THOP1 (123633237): thimet oligopeptidase isoform X1 [K01392; EC 3.4.24.15]
PRKCA (123621118): protein kinase C alpha type isoform X1 [K02677; EC 2.7.11.13]
TNF (123631724): tumor necrosis factor [K03156]
KNG1 (123630368): kininogen-1 isoform X1 [K03898]
F2RL1 (123648569): proteinase-activated receptor 2 [K04234]
FASLG (123634668): tumor necrosis factor ligand superfamily member 6 [K04389]
FAS (123649928): tumor necrosis factor receptor superfamily member 6 isoform X1 [K04390]
IL1B (123637166): interleukin-1 beta [K04519]
GNAQ (123646308): guanine nucleotide-binding protein G(q) subunit alpha [K04634]
IFNG (123640661): interferon gamma [K04687]
MYD88 (123627174): myeloid differentiation primary response protein MyD88 [K04729]
IL6 (123646908): interleukin-6 [K05405]
IL12A (123646097): interleukin-12 subunit alpha [K05406]
IL12B (123638007): interleukin-12 subunit beta [K05425]
IL10 (123627137): interleukin-10 isoform X1 [K05443]
IL18 (123641690): interleukin-18 [K05482]
PLCB4 (123622057): 1-phosphatidylinositol 4,5-bisphosphate phosphodiesterase beta-4 isoform X1 [K05858; EC 3.1.4.11]
PLCB1 (123622065): 1-phosphatidylinositol 4,5-bisphosphate phosphodiesterase beta-1 isoform X1 [K05858; EC 3.1.4.11]
PLCB2 (123624366): 1-phosphatidylinositol 4,5-bisphosphate phosphodiesterase beta-2 isoform X1 [K05858; EC 3.1.4.11]
PLCB3 (123641430): 1-phosphatidylinositol 4,5-bisphosphate phosphodiesterase beta-3 isoform X1 [K05858; EC 3.1.4.11]
LAMA4 (123633180): laminin subunit alpha-4 isoform X1 [K06241]
ICAM1 (123634153): intercellular adhesion molecule 1 [K06490]
SELE (123634677): E-selectin [K06494]
VCAM1 (123635347): vascular cell adhesion protein 1 isoform X1 [K06527]
123643379: LOW QUALITY PROTEIN: uncharacterized protein LOC123643379 [K06856]
123643441: immunoglobulin gamma-1 heavy chain-like [K06856]
123643449: immunoglobulin delta heavy chain-like [K06856]
123643456: immunoglobulin epsilon heavy chain-like [K06856]
123643464: uncharacterized protein LOC123643464 [K06856]
APOA1 (123641549): apolipoprotein A-I [K08757]
TLR9 (123623201): toll-like receptor 9 [K10161]
NPPA (123634468): natriuretic peptides A [K12334]
123631393: hemoglobin subunit alpha [K13822]
123631394: hemoglobin subunit alpha-like [K13822]
123642334: hemoglobin subunit beta [K13823]
PRKCB (123632490): protein kinase C beta type isoform X1 [K19662; EC 2.7.11.13]
PRKCG (123624654): LOW QUALITY PROTEIN: protein kinase C gamma type [K19663; EC 2.7.11.13]

Name of this pathway: African trypanosomiasis - Lemur catta (Ring-tailed lemur)
KEGG pathway lcat05143
Class: Human Diseases > Infectious disease: parasitic
